Histidine metabolism - Caulobacter henricii
KEGG pathway chq00340
Organism: Caulobacter henricii (Prokaryotes > Bacteria > Alphaproteobacteria > Caulobacter)
Genes are placed on KEGG's reference pathway by orthology. The organism may not use every step.
Class: Metabolism > Amino acid metabolism

Histidine degradation, histidine => N-formiminoglutamate => glutamate (module M00045, complete in this genome):
Step 1: L-Histidine => Urocanate. L-Histidine <=> Urocanate + Ammonia (R01168, EC 4.3.1.3). Catalysed by histidine ammonia-lyase: AQ619_05165.
Step 2: Urocanate => 4-Imidazolone-5-propanoate. 4-Imidazolone-5-propanoate <=> Urocanate + H2O (R02914, EC 4.2.1.49). Catalysed by urocanate hydratase: AQ619_05155.
Step 3: 4-Imidazolone-5-propanoate => N-Formimino-L-glutamate. 4-Imidazolone-5-propanoate + H2O <=> N-Formimino-L-glutamate (R02288, EC 3.5.2.7). Catalysed by imidazolonepropionase: AQ619_05170.
Step 4: N-Formimino-L-glutamate => N-Formyl-L-glutamate. N-Formimino-L-glutamate + H2O <=> N-Formyl-L-glutamate + Ammonia (R02286, EC 3.5.3.13). Catalysed by formimidoylglutamate deiminase: AQ619_05175.
Step 5: N-Formyl-L-glutamate => L-Glutamate. N-Formyl-L-glutamate + H2O <=> Formate + L-Glutamate (R00525, EC 3.5.1.68). Catalysed by N-formylglutamate deformylase: AQ619_05160.

Histidine biosynthesis, PRPP => histidine (module M00026, partly present):
Step 1: 5-Phospho-alpha-D-ribose 1-diphosphate <=> 1-(5-Phospho-D-ribosyl)-ATP. 1-(5-Phospho-D-ribosyl)-ATP + Diphosphate <=> ATP + 5-Phospho-alpha-D-ribose 1-diphosphate (R01071, EC 2.4.2.17). Catalysed by ATP phosphoribosyltransferase: AQ619_00965; ATP phosphoribosyltransferase regulatory subunit: AQ619_00960.
Step 2: 1-(5-Phospho-D-ribosyl)-ATP => Phosphoribosyl-AMP. 1-(5-Phospho-D-ribosyl)-ATP + H2O <=> Phosphoribosyl-AMP + Diphosphate (R04035, EC 3.6.1.31). Catalysed by phosphoribosyl-ATP pyrophosphohydrolase: AQ619_17930.
Step 3: Phosphoribosyl-AMP => 5-(5-Phospho-D-ribosylaminoformimino)-1-(5-phosphoribosyl)-imidazole-4-carboxamide. Phosphoribosyl-AMP + H2O <=> 5-(5-Phospho-D-ribosylaminoformimino)-1-(5-phosphoribosyl)-imidazole-4-carboxamide (R04037, EC 3.5.4.19). Catalysed by phosphoribosyl-AMP cyclohydrolase: AQ619_02285.
Step 4: 5-(5-Phospho-D-ribosylaminoformimino)-1-(5-phosphoribosyl)-imidazole-4-carboxamide <=> N-(5'-Phospho-D-1'-ribulosylformimino)-5-amino-1-(5''-phospho-D-ribosyl)-4-imidazolecarboxamide (R04640, EC 5.3.1.16). Catalysed by phosphoribosylformimino-5-aminoimidazole carboxamide ribotide isomerase: AQ619_17940.
Step 5: N-(5'-Phospho-D-1'-ribulosylformimino)-5-amino-1-(5''-phospho-D-ribosyl)-4-imidazolecarboxamide => D-erythro-1-(Imidazol-4-yl)glycerol 3-phosphate. N-(5'-Phospho-D-1'-ribulosylformimino)-5-amino-1-(5''-phospho-D-ribosyl)-4-imidazolecarboxamide + L-Glutamine <=> D-erythro-1-(Imidazol-4-yl)glycerol 3-phosphate + 1-(5'-Phosphoribosyl)-5-amino-4-imidazolecarboxamide + L-Glutamate (R04558, EC 4.3.2.10). Catalysed by imidazole glycerol-phosphate synthase subunit HisF: AQ619_17935; imidazole glycerol-phosphate synthase subunit HisH: AQ619_17945.
Step 6: D-erythro-1-(Imidazol-4-yl)glycerol 3-phosphate => 3-(Imidazol-4-yl)-2-oxopropyl phosphate. D-erythro-1-(Imidazol-4-yl)glycerol 3-phosphate <=> 3-(Imidazol-4-yl)-2-oxopropyl phosphate + H2O (R03457, EC 4.2.1.19). Catalysed by imidazoleglycerol-phosphate dehydratase: AQ619_17950.
Step 7: 3-(Imidazol-4-yl)-2-oxopropyl phosphate <=> L-Histidinol phosphate. L-Histidinol phosphate + 2-Oxoglutarate <=> 3-(Imidazol-4-yl)-2-oxopropyl phosphate + L-Glutamate (R03243, EC 2.6.1.9). Catalysed by histidinol-phosphate aminotransferase: AQ619_10820, AQ619_04840, AQ619_02070.
Step 8: L-Histidinol phosphate => L-Histidinol. Reaction R03013. No gene is listed for this step.
Step 9: L-Histidinol => L-Histidinal. L-Histidinol + NAD+ <=> L-Histidinal + NADH + H+ (R03012, EC 1.1.1.23). Catalysed by histidinol dehydrogenase: AQ619_05680.
Step 10: L-Histidinal => L-Histidine. L-Histidinal + H2O + NAD+ <=> L-Histidine + NADH + H+ (R01163, EC 1.1.1.23). Catalysed by histidinol dehydrogenase: AQ619_05680.

Further reactions:
* Imidazole-4-acetaldehyde => Imidazole-4-acetate. Imidazole-4-acetaldehyde + NAD+ + H2O <=> Imidazole-4-acetate + NADH + H+ (R04065, EC 1.2.1.3). Catalysed by aldehyde dehydrogenase (NAD+): AQ619_01955.
* N-Methylhistamine => Methylimidazole acetaldehyde. N-Methylhistamine + H2O + Oxygen <=> Methylimidazole acetaldehyde + Ammonia + Hydrogen peroxide (R04674, EC 1.4.3.4). Catalysed by monoamine oxidase: AQ619_14270, AQ619_05420.

Modules complete in this genome:
* Histidine degradation, histidine => N-formiminoglutamate => glutamate (M00045)
